# Protein biosynthesis > aminoacyl-tRNA synthetase activities > arginine-tRNA ligase

Organism: Olea europaea
Source: MapMan bin assignment (PLAZA 5.0)

Genes assigned to this bin (1):
- Oeu041057.1

Identifier: 17.2.2
Parent bin: Protein biosynthesis > aminoacyl-tRNA synthetase activities
